Organism: Saccharum spontaneum
Source: WildsugarcaneCyc enzyme list, placed on PMN pathways by enzyme name (computationally predicted pathway/genome database)

Reaction steps:
1. sucrose + H2O => β-D-fructofuranose + D-glucopyranose (EC 3.2.1.26, 3.2.1.48)
   no enzyme is linked to this step in the database
2. D-glucopyranose + ATP => D-glucopyranose 6-phosphate + ADP + H+ (EC 2.7.1.1, 2.7.1.2)
   enzyme: hexokinase, encoded by SSPON.03G0006720-1A, SSPON.03G0007470-1A, SSPON.03G0018530-1A, SSPON.03G0018530-1T, SSPON.03G0022770-1A, SSPON.05G0006860-1A, SSPON.03G0026940-1B, SSPON.03G0006720-1P, SSPON.05G0006860-2B, SSPON.03G0032830-1B, SSPON.07G0011410-1A, SSPON.07G0011410-1T, SSPON.05G0006860-3C, SSPON.03G0022770-2B, SSPON.07G0003920-2B, SSPON.07G0011410-2B, SSPON.03G0039300-1C, SSPON.03G0018530-2D, SSPON.05G0006860-4D, SSPON.03G0006720-3P, SSPON.07G0011410-3D, SSPON.06G0008130-1A, SSPON.06G0011290-1A, SSPON.03G0022770-3C, SSPON.03G0026940-3D, SSPON.06G0008130-2B, SSPON.03G0006720-2D, SSPON.03G0006720-2P, SSPON.03G0007470-2D, SSPON.03G0022770-4D, SSPON.02G0051660-1C
3. α-D-glucose 6-phosphate <=> β-D-fructofuranose 6-phosphate (EC 5.3.1.9)
   enzyme: glucose-6-phosphate isomerase, encoded by SSPON.01G0028910-1A, SSPON.01G0029210-1A, SSPON.01G0029210-1P, SSPON.01G0029210-2P, SSPON.02G0012610-1A, SSPON.01G0028910-2B, SSPON.02G0012610-1P, SSPON.02G0012610-2B, SSPON.04G0003740-1P, SSPON.02G0012610-3D
4. β-D-fructofuranose + ATP => H+ + β-D-fructofuranose 6-phosphate + ADP (EC 2.7.1.4)
   enzyme: fructokinase, encoded by SSPON.03G0001350-1A, SSPON.01G0045090-2C, SSPON.01G0055660-1C, SSPON.01G0045090-3D, SSPON.01G0055660-2D, SSPON.03G0001350-2B, SSPON.03G0029460-1B, SSPON.06G0012930-1T, SSPON.06G0012930-4D, SSPON.01G0045090-1B, SSPON.03G0001350-3C, SSPON.03G0001350-1P, SSPON.03G0029460-2C, SSPON.06G0011290-1A, SSPON.06G0012930-1A, SSPON.08G0011020-1A, SSPON.03G0029460-3D, SSPON.06G0012930-2B, SSPON.08G0011020-2B, SSPON.06G0012930-3C, SSPON.08G0011020-3C, SSPON.08G0011020-4D
   follows step 1

Genes (62): SSPON.03G0006720-1A, SSPON.03G0007470-1A, SSPON.03G0018530-1A, SSPON.03G0018530-1T, SSPON.03G0022770-1A, SSPON.05G0006860-1A, SSPON.03G0026940-1B, SSPON.03G0006720-1P, SSPON.05G0006860-2B, SSPON.03G0032830-1B, SSPON.07G0011410-1A, SSPON.07G0011410-1T, SSPON.05G0006860-3C, SSPON.03G0022770-2B, SSPON.07G0003920-2B, SSPON.07G0011410-2B, SSPON.03G0039300-1C, SSPON.03G0018530-2D, SSPON.05G0006860-4D, SSPON.03G0006720-3P, SSPON.07G0011410-3D, SSPON.06G0008130-1A, SSPON.06G0011290-1A, SSPON.03G0022770-3C, SSPON.03G0026940-3D, SSPON.06G0008130-2B, SSPON.03G0006720-2D, SSPON.03G0006720-2P, SSPON.03G0007470-2D, SSPON.03G0022770-4D, SSPON.02G0051660-1C, SSPON.01G0028910-1A, SSPON.01G0029210-1A, SSPON.01G0029210-1P, SSPON.01G0029210-2P, SSPON.02G0012610-1A, SSPON.01G0028910-2B, SSPON.02G0012610-1P, SSPON.02G0012610-2B, SSPON.04G0003740-1P, SSPON.02G0012610-3D, SSPON.03G0001350-1A, SSPON.01G0045090-2C, SSPON.01G0055660-1C, SSPON.01G0045090-3D, SSPON.01G0055660-2D, SSPON.03G0001350-2B, SSPON.03G0029460-1B, SSPON.06G0012930-1T, SSPON.06G0012930-4D, SSPON.01G0045090-1B, SSPON.03G0001350-3C, SSPON.03G0001350-1P, SSPON.03G0029460-2C, SSPON.06G0012930-1A, SSPON.08G0011020-1A, SSPON.03G0029460-3D, SSPON.06G0012930-2B, SSPON.08G0011020-2B, SSPON.06G0012930-3C, SSPON.08G0011020-3C, SSPON.08G0011020-4D

This is the pathway sucrose degradation III (sucrose invertase)

Identifier: PWY-621
Synonyms: sucrose mobilization
Pathway class: Sucrose Degradation
Part of: superpathway of sucrose and starch metabolism I (non-photosynthetic tissue)
Evidence in the reference record: computational

Summary (from the reference record of this pathway):
In plants, sucrose is cleaved by either invertase or sucrose synthase. Invertase activity is found in the cytoplasm, vacuole, and apoplast, whereas sucrose cleavage by sucrose synthase is only found in the cytoplasm. Hexoses derived from sucrose degradation are used to meet the energy and substrate requirements for plant growth or are used in the synthesis of fructans, starch, and cellulose.
